Adenosylcobalamin biosynthesis in Adhaeretor mobilis

Class: Cofactor biosynthesis. Proteins placed by automatic annotation (unreviewed entries).

Sub-pathway: adenosylcobalamin from cob(II)yrinate a,c-diamide
Step 2 of 7: corrinoid adenosyltransferase (EC 2.5.1.17). Genes: yvqK (HG15A2_36550, A0A517MZK9)
  2 cob(II)yrinate a,c diamide + reduced [electron-transfer flavoprotein] + 2 ATP = 2 adenosylcob(III)yrinate a,c-diamide + 2 triphosphate + oxidized [electron-transfer flavoprotein] + 3 H(+) [RHEA:11528]
  2 cob(II)alamin + reduced [electron-transfer flavoprotein] + 2 ATP = 2 adenosylcob(III)alamin + 2 triphosphate + oxidized [electron-transfer flavoprotein] + 3 H(+) [RHEA:28671]

Not placed at a step:
Other members. Genes: cobL (HG15A2_21960, A0A517MVK8)
